Organism: Oropetium thomaeum
Source: MapMan bin assignment (PLAZA 5.0)

Red/far red (18):
Ot_Chr10_g18212, Ot_Chr1_g04352, Ot_Chr2_g05786, Ot_Chr2_g15712, Ot_Chr3_g12370, Ot_Chr3_g22956, Ot_Chr4_g00845, Ot_Chr4_g01120, Ot_Chr4_g07592, Ot_Chr4_g07774, Ot_Chr4_g07970, Ot_Chr4_g08394, Ot_Chr4_g23673, Ot_Chr4_gn35378, Ot_Chr5_g03838, Ot_Chr5_g05316, Ot_Chr5_g15478, Ot_Chr7_g22523

UV-A/blue (28):
Ot_Chr1_g02530 Ot_Chr1_g11350 Ot_Chr1_g14362 Ot_Chr1_g19306 Ot_Chr1_g20960 Ot_Chr2_g06284 Ot_Chr2_g15679 Ot_Chr2_g17444 Ot_Chr2_g22227 Ot_Chr2_g24221 Ot_Chr2_gn32957 Ot_Chr2_gn33000 Ot_Chr2_gn33032 Ot_Chr3_g07316 Ot_Chr3_g07345 Ot_Chr3_g09059 Ot_Chr3_g09685 Ot_Chr4_g00248 Ot_Chr4_g07438 Ot_Chr4_g07904 Ot_Chr4_gn35173 Ot_Chr6_g08674 Ot_Chr6_g08955 Ot_Chr6_g20734 Ot_Chr6_gn37321
Ot_Chr9_g14650 Ot_Chr9_g14736 Ot_Chr9_g20337

UV-B (4):
Ot_Chr1_g18539 Ot_Chr2_g17511 Ot_Chr3_g07257 Ot_Chr6_g20856

MapMan bin: External stimuli response > light
Identifier: 26.1
Parent bin: External stimuli response
Child terms with annotated genes: External stimuli response > light > red/far red light (18); External stimuli response > light > UV-A/blue light (28); External stimuli response > light > UV-B light (4)
